Organism: Pseudomonas moorei. Proteins placed by automatic annotation (unreviewed entries).

Sub-pathway: L-seryl-tRNA(Sec) from L-serine and tRNA(Sec)
Step 1 of 1: serine--tRNA ligase (EC 6.1.1.11). Genes: serS (SAMN04490195_3331, A0A1H1GIH2)
  tRNA(Sec) + L-serine + ATP = L-seryl-tRNA(Sec) + AMP + diphosphate + H(+) [RHEA:42580]
  tRNA(Ser) + L-serine + ATP = L-seryl-tRNA(Ser) + AMP + diphosphate + H(+) [RHEA:12292]

Sub-pathway: selenocysteinyl-tRNA(Sec) from L-seryl-tRNA(Sec) (bacterial route)
Step 1 of 1: L-seryl-tRNA(Sec) selenium transferase (EC 2.9.1.1). Genes: selA (SAMN04490195_2291, A0A1H1EPQ8)
  L-seryl-tRNA(Sec) + selenophosphate + H(+) = L-selenocysteinyl-tRNA(Sec) + phosphate [RHEA:22728]

Pathway: selenocysteinyl-tRNA(Sec) biosynthesis (aminoacyl-trna biosynthesis) in Pseudomonas moorei.
